Glycolysis in Oryza glumipatula

Class: Carbohydrate degradation. Proteins placed by automatic annotation (unreviewed entries).

Sub-pathway: D-glyceraldehyde 3-phosphate and glycerone phosphate from D-glucose
Step 1 of 4: hexokinase (EC 2.7.1.1); glucokinase (EC 2.7.1.2). Genes: OGLUM01G06330 (A0A0D9Y4E2), OGLUM01G33350 (A0A0D9YEC2), OGLUM01G34570 (A0A0D9YES9), OGLUM01G47810 (A0A0D9YJV4), OGLUM05G05650 (A0A0D9ZV33), OGLUM05G15150 (A0A0D9ZYF0), OGLUM05G24550 (A0A0E0A1S6), OGLUM05G25120 (A0A0E0A1Z4), OGLUM06G07920 (A0A0E0A6U3), OGLUM07G05980 (A0A0E0AGY2)
  D-glucose + ATP = D-glucose 6-phosphate + ADP + H(+) [RHEA:17825]
  a D-hexose + ATP = a D-hexose 6-phosphate + ADP + H(+) [RHEA:22740]
  D-fructose + ATP = D-fructose 6-phosphate + ADP + H(+) [RHEA:16125]
Step 2 of 4: glucose-6-phosphate isomerase (EC 5.3.1.9). Genes: pgi (A0A0D9ZDU4)
  alpha-D-glucose 6-phosphate = beta-D-fructose 6-phosphate [RHEA:11816]
Step 3 of 4: diphosphate--fructose-6-phosphate 1-phosphotransferase (EC 2.7.1.90). Genes: PFP-BETA (A0A0E0A7I5), PFP-ALPHA (A0A0E0A8Y6)
  beta-D-fructose 6-phosphate + diphosphate = beta-D-fructose 1,6-bisphosphate + phosphate + H(+) [RHEA:13613]
Step 3 of 4: 6-phosphofructokinase (EC 2.7.1.11). Genes: PFK (A0A0D9Y4F5), OGLUM06G03510 (A0A0E0A551), OGLUM09G14690 (A0A0E0B4F8), OGLUM10G09240 (A0A0E0BAA4)
  beta-D-fructose 6-phosphate + ATP = beta-D-fructose 1,6-bisphosphate + ADP + H(+) [RHEA:16109]
Step 4 of 4: fructose-bisphosphate aldolase (EC 4.1.2.13). Genes: OGLUM01G01170 (A0A0D9Y2F9), OGLUM01G45190 (A0A0D9YIV0), OGLUM03G27520 (A0A0D9ZAS7), OGLUM04G13660 (A0A0D9ZL98), OGLUM05G16720 (A0A0D9ZYY5), OGLUM06G21730 (A0A0E0ABQ7), OGLUM08G01480 (A0A0E0AQ94), OGLUM11G04200 (A0A0E0BFU7)
  beta-D-fructose 1,6-bisphosphate = D-glyceraldehyde 3-phosphate + dihydroxyacetone phosphate [RHEA:14729]

Sub-pathway: pyruvate from D-glyceraldehyde 3-phosphate
Step 3 of 5: phosphoglycerate mutase (2,3-diphosphoglycerate-dependent) (EC 5.4.2.11); phosphoglycerate mutase (2,3-diphosphoglycerate-independent) (EC 5.4.2.12). Genes: OGLUM01G39150 (A0A0D9YGH7), OGLUM03G16250 (A0A0D9Z6R3), OGLUM05G21760 (A0A0E0A0T6)
  (2R)-2-phosphoglycerate = (2R)-3-phosphoglycerate [RHEA:15901]
Step 5 of 5: pyruvate kinase (EC 2.7.1.40). Genes: OGLUM01G12680 (A0A0D9Y6Q7), OGLUM01G29140 (A0A0D9YCP3), OGLUM03G15930 (A0A0D9Z6M1), OGLUM03G29310 (A0A0D9ZBF1), OGLUM04G29600 (A0A0D9ZSG9), OGLUM07G04680 (A0A0E0AGI3), OGLUM10G19310 (A0A0E0BE16), OGLUM11G02740 (A0A0E0BFB1), OGLUM11G06490 (A0A0E0BGQ5), OGLUM12G03430 (A0A0E0BNX1)
  pyruvate + ATP = phosphoenolpyruvate + ADP + H(+) [RHEA:18157]

Not placed at a step:
Other members. Genes: PFP-ALPHA (A0A0D9YXC0), OGLUM03G10490 (A0A0D9Z4P3), OGLUM03G11710 (A0A0D9Z544), OGLUM06G02360 (A0A0E0A4P1), OGLUM08G16750 (A0A0E0AVU5), OGLUM09G05210 (A0A0E0B111), OGLUM09G08610 (A0A0E0B2A0), OGLUM10G03590 (A0A0E0B8A5)
